L-kynurenine degradation in Mucilaginibacter conchicola

Class: Amino-acid degradation. Proteins placed by automatic annotation (unreviewed entries).

Sub-pathway: L-alanine and anthranilate from L-kynurenine
Step 1 of 1: kynureninase (EC 3.7.1.3). Genes: kynU (D0C36_01860, A0A372NW44)
  L-kynurenine + H2O = anthranilate + L-alanine + H(+) [RHEA:16813]
  3-hydroxy-L-kynurenine + H2O = 3-hydroxyanthranilate + L-alanine + H(+) [RHEA:25143]
